Valine, leucine and isoleucine degradation in Exiguobacterium sp. (strain ATCC BAA-1283 / AT1b)
Subsystem of Path2Models BMID000000141857, a genome-scale metabolic model of Exiguobacterium sp. (strain ATCC BAA-1283 / AT1b). It holds 24 reactions and 21 genes.
The model assigns no subsystems; reactions are grouped by the KEGG pathway of their KEGG reaction, so a group may be only a fragment of its pathway. Arrows are two-way because the pipeline did not curate directions.

reaction | equation | compartment | EC | gene rule | PMID
acetyl-CoA:propanoyl-CoA 2-C-acetyltransferase | CoA + 2-methylacetoacetyl-CoA(4-) <=> acetyl-CoA(4-) + propionyl-CoA(4-) | intracellular | 2.3.1.16, 2.3.1.9 | EAT1b_0816 | -
R07599 | 2 H(+) + 3-methyl-2-oxobutanoate + Thiamine diphosphate <=> CO(2) + 2-Methyl-1-hydroxypropyl-TPP | intracellular | 1.2.4.4 | EAT1b_0506 or EAT1b_0507 | -
R07600 | H(+) + [Dihydrolipoyllysine-residue (2-methylpropanoyl)transferase] S-(2-methylpropanoyl)dihydrolipoyllysine + Thiamine diphosphate <=> 2-Methyl-1-hydroxypropyl-TPP + Enzyme N6-(lipoyl)lysine | intracellular | 1.2.4.4 | EAT1b_0506 or EAT1b_0507 | -
enzyme N6-(dihydrolipoyl)lysine:NAD+ oxidoreductase | H(+) + NADH(2-) + Enzyme N6-(lipoyl)lysine <=> dihydrolipoylprotein + NAD(+) | intracellular | 1.8.1.4 | EAT1b_0508 or EAT1b_2788 or EAT1b_2538 or EAT1b_2539 or EAT1b_0505 or EAT1b_0506 or EAT1b_0507 or EAT1b_2785 or EAT1b_2786 or EAT1b_2787 | -
(S)-2-methylbutanoyl-CoA:enzyme N6-(dihydrolipoyl)lysine S-(2-methylbutanoyl)transferase | dihydrolipoylprotein + 2-methylbutanoyl-CoA <=> CoA + [Dihydrolipoyllysine-residue (2-methylpropanoyl)transferase] S-(2-methylbutanoyl)dihydrolipoyllysine | intracellular | 2.3.1.168 | EAT1b_0505 or EAT1b_0506 or EAT1b_0507 or EAT1b_0508 or EAT1b_2788 | -
R07604 | H(+) + [Dihydrolipoyllysine-residue (2-methylpropanoyl)transferase] S-(2-methylbutanoyl)dihydrolipoyllysine + Thiamine diphosphate <=> 2-Methyl-1-hydroxybutyl-TPP + Enzyme N6-(lipoyl)lysine | intracellular | 1.2.4.4 | EAT1b_0506 or EAT1b_0507 or EAT1b_0505 or EAT1b_0508 or EAT1b_2788 | -
R07603 | 2 H(+) + (S)-3-methyl-2-oxovalerate + Thiamine diphosphate <=> CO(2) + 2-Methyl-1-hydroxybutyl-TPP | intracellular | 1.2.4.4 | EAT1b_0506 or EAT1b_0507 or EAT1b_0505 or EAT1b_0508 or EAT1b_2788 | -
R07601 | 2 H(+) + 4-methyl-2-oxopentanoate + Thiamine diphosphate <=> CO(2) + 3-Methyl-1-hydroxybutyl-TPP | intracellular | 1.2.4.4 | EAT1b_0506 or EAT1b_0507 | -
R07602 | H(+) + [Dihydrolipoyllysine-residue (2-methylpropanoyl)transferase] S-(3-methylbutanoyl)dihydrolipoyllysine + Thiamine diphosphate <=> 3-Methyl-1-hydroxybutyl-TPP + Enzyme N6-(lipoyl)lysine | intracellular | 1.2.4.4 | EAT1b_0506 or EAT1b_0507 | -
2-methylpropanoyl-CoA:enzyme N6-(dihydrolipoyl)lysine S-(2-methylpropanoyl)transferase | dihydrolipoylprotein + isobutyryl-CoA <=> CoA + [Dihydrolipoyllysine-residue (2-methylpropanoyl)transferase] S-(2-methylpropanoyl)dihydrolipoyllysine | intracellular | 2.3.1.168 | EAT1b_0505 | -
3-methylbutanoyl-CoA:enzyme N6-(dihydrolipoyl)lysine S-(3-methylbutanoyl)transferase | dihydrolipoylprotein + isovaleryl-CoA <=> CoA + [Dihydrolipoyllysine-residue (2-methylpropanoyl)transferase] S-(3-methylbutanoyl)dihydrolipoyllysine | intracellular | 2.3.1.168 | EAT1b_0505 | -
(3R)-beta-leucine:NAD+ oxidoreductase(deaminating) | H2O + (3R)-beta-leucine zwitterion + NAD(+) <=> H(+) + NADH(2-) + NH4(+) + 3-oxo-4-methylpentanoate | intracellular | 1.4.1.9 | EAT1b_0510 | -
L-leucine:NAD+ oxidoreductase (deaminating) | H(+) + NADH(2-) + NH4(+) + 4-methyl-2-oxopentanoate <=> L-leucine zwitterion + H2O + NAD(+) | intracellular | 1.4.1.9 | EAT1b_0510 or EAT1b_2265 | -
L-Leucine:2-oxoglutarate aminotransferase | 4-methyl-2-oxopentanoate + L-glutamate <=> L-leucine zwitterion + 2-oxoglutarate | intracellular | 2.6.1.42, 2.6.1.6, 2.6.1.67 | EAT1b_2265 or EAT1b_0510 or MetaCyc_GI4R_2341_MONOMER | -
L-Valine:2-oxoglutarate aminotransferase | 3-methyl-2-oxobutanoate + L-glutamate <=> L-valine zwitterion + 2-oxoglutarate | intracellular | 2.6.1.42, 2.6.1.6 | EAT1b_2265 or EAT1b_0510 or MetaCyc_GI4R_2341_MONOMER | -
L-Isoleucine:2-oxoglutarate aminotransferase | 2-oxoglutarate + L-isoleucine zwitterion <=> (S)-3-methyl-2-oxovalerate + L-glutamate | intracellular | 2.6.1.42, 2.6.1.67 | EAT1b_2265 or EAT1b_0510 or MetaCyc_GI4R_2341_MONOMER | -
L-Isoleucine:oxygen oxidoreductase (deaminating) | H2O + L-isoleucine zwitterion + dioxygen <=> NH4(+) + hydrogen peroxide + (S)-3-methyl-2-oxovalerate | intracellular | 1.4.3.2 | EAT1b_2265 | -
L-Valine:NAD+ oxidoreductase(deaminating) | H(+) + NADH(2-) + NH4(+) + 3-methyl-2-oxobutanoate <=> L-valine zwitterion + H2O + NAD(+) | intracellular | 1.4.1.23, 1.4.1.9 | EAT1b_0510 or EAT1b_2265 | -
(S)-Methylmalonate semialdehyde:NAD+ oxidoreductase | H2O + NAD(+) + (S)-methylmalonate semialdehyde <=> 2 H(+) + NADH(2-) + methylmalonate(2-) | intracellular | 1.2.1.3 | EAT1b_1538 or EAT1b_2338 or EAT1b_2411 | -
3-Hydroxy-2-methylpropanoate:NAD+ oxidoreductase | 3-hydroxy-2-isobutyrate + NAD(+) <=> H(+) + NADH(2-) + (S)-methylmalonate semialdehyde | intracellular | 1.1.1.31, 1.1.1.35 | MetaCyc_GI4R_383_MONOMER | -
L-3-amino-isobutanoate:2-oxoglutarate aminotransferase | 2-oxoglutarate + (S)-3-aminoisobutyric acid zwitterion <=> L-glutamate + (S)-methylmalonate semialdehyde | intracellular | 2.6.1.22 | MetaCyc_GI4R_2353_MONOMER | -
Methylmalonyl-CoA epimerase | (R)-methylmalonyl-CoA(5-) <=> (S)-methylmalonyl-CoA(5-) | intracellular | 5.1.99.1 | EAT1b_2305 | -
2-methylpropanoyl-CoA:(acceptor) 2,3-oxidoreductase | AH2 + methacrylyl-CoA <=> isobutyryl-CoA + an oxidized electron acceptor | intracellular | 1.3.8.1, 1.3.8.7, 1.3.99.-, 1.3.99.12 | EAT1b_0815 | -
(S)-2-methylbutanoyl-CoA:acceptor 2,3-oxidoreductase | AH2 + 2-methylbut-2-enoyl-CoA <=> 2-methylbutanoyl-CoA + an oxidized electron acceptor | intracellular | 1.3.8.1, 1.3.8.7, 1.3.99.12, 1.3.99.2, 1.3.99.3 | EAT1b_0815 | -